Protein biosynthesis > translation initiation > Pre-Initiation Complex (PIC) module > eIF2 Met-tRNA binding factor activity > eIF2-GDP recycling complex (eIF2B)
Aegilops tauschii, MapMan bin assignment (PLAZA 5.0)

Identifier: 17.4.1.2.3
Parent bin: Protein biosynthesis > translation initiation > Pre-Initiation Complex (PIC) module > eIF2 Met-tRNA binding factor activity
Child terms with annotated genes: Protein biosynthesis > translation initiation > Pre-Initiation Complex (PIC) module > eIF2 Met-tRNA binding factor activity > eIF2-GDP recycling complex (eIF2B) > component eIF2B-alpha (1); Protein biosynthesis > translation initiation > Pre-Initiation Complex (PIC) module > eIF2 Met-tRNA binding factor activity > eIF2-GDP recycling complex (eIF2B) > component eIF2B-beta (1); Protein biosynthesis > translation initiation > Pre-Initiation Complex (PIC) module > eIF2 Met-tRNA binding factor activity > eIF2-GDP recycling complex (eIF2B) > component eIF2B-gamma (1); Protein biosynthesis > translation initiation > Pre-Initiation Complex (PIC) module > eIF2 Met-tRNA binding factor activity > eIF2-GDP recycling complex (eIF2B) > component eIF2B-delta (1); Protein biosynthesis > translation initiation > Pre-Initiation Complex (PIC) module > eIF2 Met-tRNA binding factor activity > eIF2-GDP recycling complex (eIF2B) > component eIF2B-epsilon (2)

Protein biosynthesis > translation initiation > Pre-Initiation Complex (PIC) module > eIF2 Met-tRNA binding factor activity > eIF2-GDP recycling complex (eIF2B) > component eIF2B-alpha (1):
- AET5Gv20290100

Protein biosynthesis > translation initiation > Pre-Initiation Complex (PIC) module > eIF2 Met-tRNA binding factor activity > eIF2-GDP recycling complex (eIF2B) > component eIF2B-beta (1):
- AET1Gv20344600

Protein biosynthesis > translation initiation > Pre-Initiation Complex (PIC) module > eIF2 Met-tRNA binding factor activity > eIF2-GDP recycling complex (eIF2B) > component eIF2B-gamma (1):
- AET7Gv20847300

Protein biosynthesis > translation initiation > Pre-Initiation Complex (PIC) module > eIF2 Met-tRNA binding factor activity > eIF2-GDP recycling complex (eIF2B) > component eIF2B-delta (1):
AET5Gv20875400

Protein biosynthesis > translation initiation > Pre-Initiation Complex (PIC) module > eIF2 Met-tRNA binding factor activity > eIF2-GDP recycling complex (eIF2B) > component eIF2B-epsilon (2):
AET6Gv20935500 AET5Gv20213700
